# Cytoskeleton organisation > actin and tubulin folding > Prefoldin co-chaperone complex > component PFD3

Organism: Saccharum spontaneum
Source: MapMan bin assignment (PLAZA 5.0)

Genes assigned to this bin (3):
- Sspon.02G0028680-1A
- Sspon.02G0028680-2B
- Sspon.02G0028680-3C

Identifier: 20.3.2.3
Parent bin: Cytoskeleton organisation > actin and tubulin folding > Prefoldin co-chaperone complex
